Organism: Homo sapiens
Evidence: text mining, prediction, high-throughput screens or automatic expansion of pathway diagrams; not curated as such by hand

Text-mined or predicted regulation:
1. RAC1 (Ras-related C3 botulinum toxin substrate 1) acts on [this gene product] [REACH; PMID 28102848]
2. FOS (Protein c-Fos) regulates transcription of [this gene product] [ENCODE-proximal, PAZAR, DoRothEA confidence D; PMID 20139302]
3. Transcription factors without a cited paper, each regulates transcription of [this gene product]: CEBPZ, FOXP1, GLYR1, HMBOX1, SP2 [ReMap, DoRothEA confidence D]; CTCF, ETS1, HNF4A, PRDM14, SOX2, STAT1 [PAZAR, DoRothEA confidence D]; IRF3 [ENCODE-proximal, ReMap, DoRothEA confidence D]; MYB [ARACNe-GTEx, RegNetwork, TRED, DoRothEA confidence D]; MYBL2 [ARACNe-GTEx, ReMap, DoRothEA confidence C]; NFYA, PBX3, SP1 [ENCODE-proximal]; TFAP2C [HOCOMOCO, PAZAR, DoRothEA confidence C]; TP53 [RegNetwork, TRED, DoRothEA confidence D]
4. Phosphorylation at Ser1106 by CSNK2A1 [PhosphoNetworks]
5. Phosphorylation at Ser1115 by CSNK2A1 [PhosphoNetworks]
6. Phosphorylation at Ser1164 by CSNK2A1 [PhosphoNetworks]
7. Phosphorylation at Ser1247 by RAC1 [REACH; PMID 28102848]; CSNK2A1 [PhosphoNetworks]
8. Phosphorylation at Ser1295 by CSNK2A1 [PhosphoNetworks]
9. Phosphorylation at Ser1299 by CSNK2A1 [PhosphoNetworks]
10. Phosphorylation at Ser1302 by CSNK2A1 [PhosphoNetworks]
11. Phosphorylation at Ser1303 by CSNK2A1 [PhosphoNetworks]
12. Phosphorylation at Ser1332 by CSNK2A1 [PhosphoNetworks]
13. Phosphorylation at Ser1337 by CSNK2A1 [PhosphoNetworks]
14. Phosphorylation at Ser1471 by CSNK2A1 [PhosphoNetworks]
15. Phosphorylation at Ser1474 by CSNK2A1 [PhosphoNetworks]
16. Phosphorylation at Ser1476 by CSNK2A1 [PhosphoNetworks]
17. Phosphorylation at Ser1491 by CSNK2A1 [PhosphoNetworks]
18. Phosphorylation at Ser1495 by CSNK2A1 [PhosphoNetworks]

Target: TOP2A
Identifier: P11388
Protein name: DNA topoisomerase 2-alpha